L-valine degradation in Allosphingosinicella deserti

Class: Amino-acid degradation. Proteins placed by automatic annotation (unreviewed entries).

Member: 3-hydroxyisobutyrate dehydrogenase (EC 1.1.1.31). Genes: mmsB (C7I55_13075, A0A2P7QNI6)
  3-hydroxy-2-methylpropanoate + NAD(+) = 2-methyl-3-oxopropanoate + NADH + H(+) [RHEA:17681]
